3,4-dihydroxybenzoate biosynthesis in Caballeronia zhejiangensis

Class: Aromatic compound metabolism. Proteins placed by automatic annotation (unreviewed entries).

Sub-pathway: 3,4-dihydroxybenzoate from 3-dehydroquinate
Step 2 of 2: 3-dehydroshikimate dehydratase (EC 4.2.1.118). Genes: BG60_29545 (A0A656QQE2)
  3-dehydroshikimate = 3,4-dihydroxybenzoate + H2O [RHEA:24848]
